Biotin biosynthesis in Limimaricola soesokkakensis

Class: Cofactor biosynthesis. Proteins placed by automatic annotation (unreviewed entries).

Sub-pathway: 7,8-diaminononanoate from 8-amino-7-oxononanoate (SAM route)
Step 1 of 1: adenosylmethionine--8-amino-7-oxononanoate transaminase (EC 2.6.1.62). Genes: bioA (CLV79_1117, A0A1X6ZST7)
  (8S)-8-amino-7-oxononanoate + S-adenosyl-L-methionine = S-adenosyl-4-methylsulfanyl-2-oxobutanoate + (7R,8S)-7,8-diammoniononanoate [RHEA:16861]

Sub-pathway: biotin from 7,8-diaminononanoate
Step 1 of 2: dethiobiotin synthase (EC 6.3.3.3). Genes: bioD (CLV79_1118, A0A1X6ZTD1)
  (7R,8S)-7,8-diammoniononanoate + CO2 + ATP = (4R,5S)-dethiobiotin + ADP + phosphate + 3 H(+) [RHEA:15805]
  (7R,8S)-8-amino-7-(carboxyamino)nonanoate + ATP = (4R,5S)-dethiobiotin + ADP + phosphate + H(+) [RHEA:63684]
Step 2 of 2: biotin synthase (EC 2.8.1.6). Genes: bioB (CLV79_11110, A0A1X6ZT00)
  (4R,5S)-dethiobiotin + (sulfur carrier)-SH + 2 reduced [2Fe-2S]-[ferredoxin] + 2 S-adenosyl-L-methionine = (sulfur carrier)-H + biotin + 2 5'-deoxyadenosine + 2 L-methionine + 2 oxidized [2Fe-2S]-[ferredoxin] [RHEA:22060]
